(R)-noradrenaline biosynthesis in Corythaeola cristata

Class: Catecholamine biosynthesis. Proteins placed by automatic annotation (unreviewed entries).

Sub-pathway: (R)-noradrenaline from dopamine
Step 1 of 1: dopamine beta-monooxygenase (EC 1.14.17.1). Genes: Dbh (CORCRI_R03135, A0A851LPP8)
  dopamine + 2 L-ascorbate + O2 = (R)-noradrenaline + 2 monodehydro-L-ascorbate radical + H2O [RHEA:19117]
